One subsystem of AGORA2 Kluyvera georgiana ATCC 51603, a genome-scale metabolic model of Kluyvera georgiana ATCC 51603, version 2.01: 6 reactions and 8 genes.
Reactions are grouped by the subsystem they have in other AGORA2 strains.

1. Sulfate adenyltransferase, EC 2.7.7.4
   ATP + GTP + H2O + sulfate => 5-adenylyl sulfate(2-) + GDP + phosphate + Diphosphate  (cytoplasm)
   Genes: M989_RS05425 and M989_RS05420

2. sulfite reductase (NADPH2), EC 1.8.2.2
   3 H2O + Hydrogen sulfide + 3 NADP+ <=> 5 H+ + 3 NADPH + Sulfite  (cytoplasm)
   Genes: M989_RS05405 and M989_RS05400

3. Thiosulfate Sulfurtransferase, EC 2.8.1.1
   hydrogen cyanide + thiosulfate(2-) <=> H+ + Sulfite + thiocyanate  (cytoplasm)
   Genes: M989_RS02200

4. Taurine dioxygenase, EC 1.14.11.17
   2-Oxoglutarate + O2 + Taurine => Aminoacetaldehyde + CO2 + H+ + Sulfite + Succinate  (cytoplasm)
   Genes: M989_RS16680

5. AMP,sulfite:thioredoxin-disulfide oxidoreductase(adenosine-5-phosphosulfate-forming), EC 1.8.4.10
   H2O + Phosphoadenosine phosphosulfate + Reduced thioredoxin => AMP + 2 H+ + phosphate + Sulfite + Oxidized thioredoxin  (cytoplasm)
   Genes: unknown gene and M989_RS05410

6. Thioredoxin reductase (EC 1.8.1.9)
   H+ + NADPH + Oxidized thioredoxin <=> NADP+ + Reduced thioredoxin  (cytoplasm)
   Genes: M989_RS21500

Genes: M989_RS05410, M989_RS05425, M989_RS05420, M989_RS05405, M989_RS05400, M989_RS16680, M989_RS02200, M989_RS21500

Subsystem: Sulfur metabolism